Malonyl-CoA biosynthesis in Atlanticothrix silvestris CENA357

Class: Lipid metabolism. Proteins placed by automatic annotation (unreviewed entries).

Sub-pathway: malonyl-CoA from acetyl-CoA
Step 1 of 1: biotin carboxylase (EC 6.3.4.14). Genes: accC (I8751_00985, A0A8J7HEC2), accC (I8751_12520, A0A8J7HIR5)
  N(6)-biotinyl-L-lysyl-[protein] + hydrogencarbonate + ATP = N(6)-carboxybiotinyl-L-lysyl-[protein] + ADP + phosphate + H(+) [RHEA:13501]
Step 1 of 1: acetyl-CoA carboxytransferase (EC 2.1.3.15). Genes: accD (I8751_13900, A0A8J7L2S8), accA (I8751_11005, A0A8J7L3T3)
  N(6)-carboxybiotinyl-L-lysyl-[protein] + acetyl-CoA = N(6)-biotinyl-L-lysyl-[protein] + malonyl-CoA [RHEA:54728]
